Ribosome 30S subunit in Fuerstiella marisgermanici NH11

Genome GCF_001983935.1 (Planctomycetota); 21 of 21 orthologous groups present.

- RpsA, Ribosomal protein S1 (COG0539): Fuma_RS12285 (WP_077024403.1, 633 aa), Fuma_RS32265 (WP_077027737.1, 606 aa)
- RpsB, Ribosomal protein S2 (COG0052): Fuma_RS19340 (WP_077025570.1, 248 aa)
- RpsC, Ribosomal protein S3 (COG0092): Fuma_RS29520 (WP_077027274.1, 233 aa)
- RpsD, Ribosomal protein S4 or related protein (COG0522): Fuma_RS32705 (WP_077027817.1, 202 aa)
- RpsE, Ribosomal protein S5 (COG0098): Fuma_RS29470 (WP_077027265.1, 161 aa)
- RpsF, Ribosomal protein S6 (COG0360): Fuma_RS20345 (WP_229360695.1, 140 aa)
- RpsG, Ribosomal protein S7 (COG0049): Fuma_RS28650 (WP_077027134.1, 157 aa)
- RpsH, Ribosomal protein S8 (COG0096): Fuma_RS29485 (WP_077027268.1, 133 aa)
- RpsI, Ribosomal protein S9 (COG0103): Fuma_RS36375 (WP_236940320.1, 124 aa)
- RpsJ, Ribosomal protein S10 (COG0051): Fuma_RS29555 (WP_077027281.1, 108 aa)
- RpsK, Ribosomal protein S11 (COG0100): Fuma_RS29445 (WP_077027260.1, 127 aa)
- RpsL, Ribosomal protein S12 (COG0048): Fuma_RS28655 (WP_077027135.1, 123 aa)
- RpsM, Ribosomal protein S13 (COG0099): Fuma_RS29450 (WP_077027261.1, 128 aa)
- RpsN, Ribosomal protein S14 (COG0199): Fuma_RS29490 (WP_077027269.1, 61 aa)
- RpsO, Ribosomal protein S15P/S13E (COG0184): Fuma_RS08515 (WP_077023753.1, 89 aa)
- RpsP, Ribosomal protein S16 (COG0228): Fuma_RS18165 (WP_077025376.1, 132 aa)
- RpsQ, Ribosomal protein S17 (COG0186): Fuma_RS29505 (WP_077028637.1, 94 aa)
- RpsR, Ribosomal protein S18 (COG0238): Fuma_RS00040 (WP_077022338.1, 93 aa)
- RpsS, Ribosomal protein S19 (COG0185): Fuma_RS29530 (WP_077027276.1, 89 aa)
- RpsT, Ribosomal protein S20 (COG0268): Fuma_RS18350 (WP_077025406.1, 89 aa)
- RpsU, Ribosomal protein S21 (COG0828): Fuma_RS32735 (WP_077028699.1, 67 aa)
